Arginine biosynthesis in Kluyveromyces lactis
Subsystem of ecModel (Yeast-Species-GEMs, ec_Kluyveromyces_lactis_GEM), a genome-scale metabolic model of Kluyveromyces lactis. It holds 36 reactions and 16 genes.

1. acetylglutamate kinase (r_0115), EC 1.2.1.38, 2.7.2.8
   ATP + N-acetyl-L-glutamate => ADP + N-acetyl-L-gamma-glutamyl phosphate  (mitochondrion)
   Genes: ARG5,6 [Q6CU33_KLULA]

2. N-acetyl-g-glutamyl-phosphate reductase (r_0759), EC 1.2.1.38, 2.7.2.8
   H+ + N-acetyl-L-gamma-glutamyl phosphate + NADPH => 2-acetamido-5-oxopentanoate + NADP(+) + phosphate  (mitochondrion)
   Genes: ARG5,6 [Q6CU33_KLULA]

3. acteylornithine transaminase (No1) (r_0118No1)
   2-acetamido-5-oxopentanoate [mitochondrion] + L-glutamate [mitochondrion] + 0.00017921 prot_O14433 [cytoplasm] => 2-oxoglutarate [mitochondrion] + N(2)-acetyl-L-ornithine [mitochondrion]
   Genes: ARG8 [ARGD_KLULA]

4. L-alanine transaminase (r_0674), EC 2.6.1.2
   2-oxoglutarate + L-alanine => L-glutamate + pyruvate  (mitochondrion)
   Genes: KLLA0_F19162g [Q6CJE9_KLULA]

5. L-alanine transaminase (reversible) (r_0674_REV), EC 2.6.1.2
   L-glutamate + pyruvate => 2-oxoglutarate + L-alanine  (mitochondrion)
   Genes: KLLA0_F19162g [Q6CJE9_KLULA]

6. L-erythro-4-hydroxyglutamate:2-oxoglutarate aminotransferase (No1) (r_0682No1)
   2-oxoglutarate [mitochondrion] + erythro-4-hydroxy-L-glutamic acid [mitochondrion] + 8.6266e-07 prot_Q6CK45 [cytoplasm] => 4-hydroxy-2-oxoglutarate [mitochondrion] + L-glutamate [mitochondrion]
   Genes: AAT1 [Q6CK45_KLULA]

7. aspartate transaminase (No1) (r_0217No1)
   L-glutamate [mitochondrion] + oxaloacetate [mitochondrion] + 4.8393e-07 prot_Q6CK45 [cytoplasm] => 2-oxoglutarate [mitochondrion] + L-aspartate [mitochondrion]
   Genes: AAT1 [Q6CK45_KLULA]

8. N-acteylglutamate synthase (arm) (arm_r_0761)
   acetyl-CoA + L-glutamate => pmet_r_0761  (mitochondrion)
   Genes: ARG2 [NAGS_KLULA] or ARG7 [ARGJ_KLULA]

9. N-acteylglutamate synthase (No1) (r_0761No1)
   pmet_r_0761 [mitochondrion] + 0.0012626 prot_Q6CRT7 [cytoplasm] => CoA [mitochondrion] + H+ [mitochondrion] + N-acetyl-L-glutamate [mitochondrion]
   Genes: ARG2 [NAGS_KLULA]

10. N-acteylglutamate synthase (reversible) (arm) (arm_r_0761_REV)
   CoA + H+ + N-acetyl-L-glutamate => pmet_r_0761_REV  (mitochondrion)
   Genes: ARG2 [NAGS_KLULA] or ARG7 [ARGJ_KLULA]

11. N-acteylglutamate synthase (reversible) (No1) (r_0761_REVNo1)
   0.00035613 prot_Q6CRT7 [cytoplasm] + pmet_r_0761_REV [mitochondrion] => acetyl-CoA [mitochondrion] + L-glutamate [mitochondrion]
   Genes: ARG2 [NAGS_KLULA]

12. ornithine transacetylase (No1) (r_0818No1)
   L-glutamate [mitochondrion] + N(2)-acetyl-L-ornithine [mitochondrion] + 0.0012626 prot_Q6CII9 [cytoplasm] => N-acetyl-L-glutamate [mitochondrion] + ornithine [mitochondrion]
   Genes: ARG7 [ARGJ_KLULA]

13. N-acteylglutamate synthase (reversible) (No2) (r_0761_REVNo2)
   0.00035613 prot_Q6CII9 [cytoplasm] + pmet_r_0761_REV [mitochondrion] => acetyl-CoA [mitochondrion] + L-glutamate [mitochondrion]
   Genes: ARG7 [ARGJ_KLULA]

14. N-acteylglutamate synthase (No2) (r_0761No2)
   pmet_r_0761 [mitochondrion] + 0.0012626 prot_Q6CII9 [cytoplasm] => CoA [mitochondrion] + H+ [mitochondrion] + N-acetyl-L-glutamate [mitochondrion]
   Genes: ARG7 [ARGJ_KLULA]

15. allophanate hydrolase (r_0191), EC 3.5.1.54, 6.3.4.6
   3 H+ + H2O + urea-1-carboxylic acid => 2 ammonium + 2 CO2  (cytoplasm)
   Genes: DUR1,2 [Q6CP22_KLULA]

16. argininosuccinate lyase (r_0207), EC 4.3.2.1
   (N(omega)-L-arginino)succinic acid => fumarate + L-arginine  (cytoplasm)
   Genes: ARG4 [YHR018C]

17. argininosuccinate lyase (reversible) (r_0207_REV), EC 4.3.2.1
   fumarate + L-arginine => (N(omega)-L-arginino)succinic acid  (cytoplasm)
   Genes: ARG4 [YHR018C]

18. argininosuccinate synthase (reversible) (r_0208_REV), EC 6.3.4.5
   (N(omega)-L-arginino)succinic acid + AMP + diphosphate + H+ => ATP + L-aspartate + L-citrulline  (cytoplasm)
   Genes: ARG1 [Q6CUL2_KLULA]

19. argininosuccinate synthase (r_0208), EC 6.3.4.5
   ATP + L-aspartate + L-citrulline => (N(omega)-L-arginino)succinic acid + AMP + diphosphate + H+  (cytoplasm)
   Genes: ARG1 [Q6CUL2_KLULA]

20. aspartate transaminase (arm) (arm_r_0216)
   2-oxoglutarate + L-aspartate => pmet_r_0216  (cytoplasm)
   Genes: AAT2 [Q6CJL3_KLULA] or AAT1 [Q6CK45_KLULA]

21. aspartate transaminase (No1) (r_0216No1)
   pmet_r_0216 + 8.6266e-07 prot_Q6CJL3 => L-glutamate + oxaloacetate  (cytoplasm)
   Genes: AAT2 [Q6CJL3_KLULA]

22. glutamate dehydrogenase (NAD) (No1) (r_0470No1)
   H2O + L-glutamate + NAD + 1.1574e-05 prot_Q6CRJ9 => 2-oxoglutarate + ammonium + H+ + NADH  (cytoplasm)
   Genes: GDH2 [Q6CRJ9_KLULA]

23. glutamate dehydrogenase (NADP) (r_0471), EC 1.4.1.4
   2-oxoglutarate + ammonium + H+ + NADPH => H2O + L-glutamate + NADP(+)  (cytoplasm)
   Genes: GDH3 [Q6CLT3_KLULA] or GDH1 [YOR375C]

24. glutamine synthetase (No1) (r_0476No1)
   ammonium + ATP + L-glutamate + 5.2709e-06 prot_Q874T6 => ADP + H+ + L-glutamine + phosphate  (cytoplasm)
   Genes: GLN1 [GLNA_KLULA]

25. aspartate transaminase (reversible) (arm) (arm_r_0216_REV)
   L-glutamate + oxaloacetate => pmet_r_0216_REV  (cytoplasm)
   Genes: AAT2 [Q6CJL3_KLULA] or AAT1 [Q6CK45_KLULA]

26. aspartate transaminase (reversible) (No1) (r_0216_REVNo1)
   4.8393e-07 prot_Q6CJL3 + pmet_r_0216_REV => 2-oxoglutarate + L-aspartate  (cytoplasm)
   Genes: AAT2 [Q6CJL3_KLULA]

27. L-erythro-4-hydroxyglutamate:2-oxoglutarate aminotransferase (r_0681), EC 2.6.1.1
   2-oxoglutarate + erythro-4-hydroxy-L-glutamic acid => 4-hydroxy-2-oxoglutarate + L-glutamate  (cytoplasm)
   Genes: AAT2 [Q6CJL3_KLULA]

28. aspartate transaminase (reversible) (No2) (r_0216_REVNo2)
   4.8393e-07 prot_Q6CK45 + pmet_r_0216_REV => 2-oxoglutarate + L-aspartate  (cytoplasm)
   Genes: AAT1 [Q6CK45_KLULA]

29. aspartate transaminase (No2) (r_0216No2)
   pmet_r_0216 + 8.6266e-07 prot_Q6CK45 => L-glutamate + oxaloacetate  (cytoplasm)
   Genes: AAT1 [Q6CK45_KLULA]

30. arginase (No1) (r_0206No1)
   H2O + L-arginine + 0.0010288 prot_Q6CLS8 => ornithine + urea  (cytoplasm)
   Genes: CAR1 [ARGI_KLULA]

31. ornithine carbamoyltransferase (r_0816), EC 2.1.3.3
   carbamoyl phosphate + ornithine => H+ + L-citrulline + phosphate  (cytoplasm)
   Genes: ARG3 [Q6CK14_KLULA]

32. urea carboxylase (r_1075), EC 3.5.1.54, 6.3.4.6
   ATP + bicarbonate + urea => ADP + H+ + phosphate + urea-1-carboxylic acid  (cytoplasm)
   Genes: DUR1,2 [Q6CP22_KLULA]

33. aspartate transaminase (r_0218), EC 2.6.1.1
   2-oxoglutarate + L-aspartate => L-glutamate + oxaloacetate  (peroxisome)
   Genes: AAT2 [Q6CJL3_KLULA]

34. tyrosine transaminase (r_1065), EC 2.6.1.1
   3-(4-hydroxyphenyl)pyruvate + L-glutamate => 2-oxoglutarate + L-tyrosine  (peroxisome)
   Genes: AAT2 [Q6CJL3_KLULA]

35. L-erythro-4-hydroxyglutamate:2-oxoglutarate aminotransferase (r_0683), EC 2.6.1.1
   2-oxoglutarate + erythro-4-hydroxy-L-glutamic acid => 4-hydroxy-2-oxoglutarate + L-glutamate  (peroxisome)
   Genes: AAT2 [Q6CJL3_KLULA]

36. aspartate transaminase (reversible) (r_0218_REV), EC 2.6.1.1
   L-glutamate + oxaloacetate => 2-oxoglutarate + L-aspartate  (peroxisome)
   Genes: AAT2 [Q6CJL3_KLULA]

Genes: ARG5,6, DUR1,2, ARG4, ARG1, AAT2, GDH3, GDH1, KLLA0_F19162g, ARG3, ARG8, CAR1, AAT1, GDH2, GLN1, ARG2, ARG7